Glutathione biosynthesis in Bordetella avium 197N

Class: Sulfur metabolism. Proteins placed by automatic annotation (unreviewed entries).

Sub-pathway: glutathione from L-cysteine and L-glutamate
Step 1 of 2: glutamate--cysteine ligase (EC 6.3.2.2). Genes: gshA (BAV3188, Q2KU62)
  L-cysteine + L-glutamate + ATP = gamma-L-glutamyl-L-cysteine + ADP + phosphate + H(+) [RHEA:13285]
Step 2 of 2: glutathione synthase (EC 6.3.2.3). Genes: gshB (BAV1395, Q2L2M2)
  gamma-L-glutamyl-L-cysteine + glycine + ATP = glutathione + ADP + phosphate + H(+) [RHEA:13557]
